Organism: Bubo bubo. Proteins placed by automatic annotation (unreviewed entries).

Sub-pathway: creatine from L-arginine and glycine
Step 1 of 2: glycine amidinotransferase (EC 2.1.4.1). Genes: ENSBOBG00000003718.1 (A0A8C0EIW1)
  L-arginine + glycine = guanidinoacetate + L-ornithine [RHEA:13201]

Pathway: creatine biosynthesis (amine and polyamine biosynthesis) in Bubo bubo.
